Glycogen biosynthesis in Aspergillus turcosus

Class: Glycan biosynthesis. Proteins placed by automatic annotation (unreviewed entries).

Member: glycogen(starch) synthase (EC 2.4.1.11). Genes: GSY1 (CFD26_104388, A0A3R7LV76)
  [(1->4)-alpha-D-glucosyl](n) + UDP-alpha-D-glucose = [(1->4)-alpha-D-glucosyl](n+1) + UDP + H(+) [RHEA:18549]
Other members. Genes: CFD26_101854 (A0A3R7F296), CFD26_107350 (A0A421D9L2)
